Nucleotide salvage pathway in Flavobacterium frigidarium
Subsystem of Flavobacterium_frigidarium_A3_bc50_testmultiplegenomes (TheMEMOLab/SalmonMicrobialGenomeAtlas_SMGA), a genome-scale metabolic model of Flavobacterium frigidarium. It holds 4 reactions and 4 genes.

- Adenine + 5-Phospho-alpha-D-ribose 1-diphosphate => AMP + Diphosphate in the cytosol. Adenine Phosphoribosyltransferase (EC 2.4.2.7, 2.4.2.8), encoded by Flavobacterium_frigidarium_A3_bc50__testmultiplegenomes.RAST.CDS.2140.
- Guanine + 5-Phospho-alpha-D-ribose 1-diphosphate => GMP + Diphosphate in the cytosol. Guanine Phosphoribosyltransferase (EC 2.4.2.22, 2.4.2.7, 2.4.2.8), encoded by Flavobacterium_frigidarium_A3_bc50__testmultiplegenomes.RAST.CDS.696.
- Hypoxanthine + 5-Phospho-alpha-D-ribose 1-diphosphate => IMP + Diphosphate in the cytosol. Hypoxanthine Phosphoribosyltransferase (Hypoxanthine) (EC 2.4.2.8), encoded by Flavobacterium_frigidarium_A3_bc50__testmultiplegenomes.RAST.CDS.696.
- 5-Phospho-alpha-D-ribose 1-diphosphate + uracil => Diphosphate + UMP in the cytosol. uracil phosphoribosyltransferase (EC 2.4.2.9), encoded by Flavobacterium_frigidarium_A3_bc50__testmultiplegenomes.RAST.CDS.142 and Flavobacterium_frigidarium_A3_bc50__testmultiplegenomes.RAST.CDS.1991.

Genes: Flavobacterium_frigidarium_A3_bc50__testmultiplegenomes.RAST.CDS.2140, Flavobacterium_frigidarium_A3_bc50__testmultiplegenomes.RAST.CDS.696, Flavobacterium_frigidarium_A3_bc50__testmultiplegenomes.RAST.CDS.142, Flavobacterium_frigidarium_A3_bc50__testmultiplegenomes.RAST.CDS.1991